Organism: Niastella vici. Proteins placed by automatic annotation (unreviewed entries).

Other members. Genes: lspA (A3860_19100, A0A1V9G2R9)

Pathway: lipoprotein biosynthesis (signal peptide cleavage) (protein modification) in Niastella vici.
